# Tyrosine metabolism - Burkholderia seminalis
KEGG pathway bsem00350
Organism: Burkholderia seminalis (Prokaryotes > Bacteria > Betaproteobacteria > Burkholderia)
Genes are placed on KEGG's reference pathway by orthology. The organism may not use every step.
Class: Metabolism > Amino acid metabolism

Tyrosine degradation, tyrosine => homogentisate (module M00044, complete in this genome)
1) L-Tyrosine <=> 3-(4-Hydroxyphenyl)pyruvate. L-Tyrosine + 2-Oxoglutarate <=> 3-(4-Hydroxyphenyl)pyruvate + L-Glutamate (R00734, EC 2.6.1.57, 2.6.1.9). Catalysed by histidinol-phosphate aminotransferase: WJ12_01815, WJ12_19750, WJ12_14095; aromatic-amino-acid transaminase: WJ12_11180, WJ12_27225.
2) 3-(4-Hydroxyphenyl)pyruvate => Homogentisate. 3-(4-Hydroxyphenyl)pyruvate + Oxygen <=> Homogentisate + CO2 (R02521, EC 1.13.11.27). Catalysed by 4-hydroxyphenylpyruvate dioxygenase: WJ12_01250, WJ12_27455.
3) Homogentisate => 4-Maleylacetoacetate. Homogentisate + Oxygen <=> 4-Maleylacetoacetate (R02519, EC 1.13.11.5). Catalysed by homogentisate 1,2-dioxygenase: WJ12_03710.
4) 4-Maleylacetoacetate <=> 4-Fumarylacetoacetate (R03181, EC 5.2.1.2). Catalysed by maleylacetoacetate isomerase: WJ12_14120.
5) 4-Fumarylacetoacetate => Acetoacetate + Fumarate. Acetoacetate + Fumarate <=> 4-Fumarylacetoacetate + H2O (R01364, EC 3.7.1.2). Catalysed by fumarylacetoacetase: WJ12_03715; fumarylacetoacetate (FAA) hydrolase: WJ12_14635.

Homoprotocatechuate degradation, homoprotocatechuate => 2-oxohept-3-enedioate (module M00533, complete in this genome)
1) 3,4-Dihydroxyphenylacetate <=> 2-Hydroxy-5-carboxymethylmuconate semialdehyde. 3,4-Dihydroxyphenylacetate + Oxygen <=> 2-Hydroxy-5-carboxymethylmuconate semialdehyde (R03303, EC 1.13.11.15). Catalysed by 3,4-dihydroxyphenylacetate 2,3-dioxygenase: WJ12_26645.
2) 2-Hydroxy-5-carboxymethylmuconate semialdehyde <=> 5-Carboxymethyl-2-hydroxymuconate. 2-Hydroxy-5-carboxymethylmuconate semialdehyde + NAD+ + H2O <=> 5-Carboxymethyl-2-hydroxymuconate + NADH + H+ (R04418, EC 1.2.1.60). Catalysed by 5-carboxymethyl-2-hydroxymuconic-semialdehyde dehydrogenase: WJ12_26640.
3) 5-Carboxymethyl-2-hydroxymuconate <=> 5-Carboxy-2-oxohept-3-enedioate (R04379, EC 5.3.3.10). Catalysed by 5-carboxymethyl-2-hydroxymuconate isomerase: WJ12_26650.
4) 5-Carboxy-2-oxohept-3-enedioate => 2-Hydroxyhepta-2,4-dienedioate. 5-Carboxy-2-oxohept-3-enedioate <=> 2-Hydroxyhepta-2,4-dienedioate + CO2 (R04380, EC 4.1.1.68). Catalysed by 5-oxopent-3-ene-1,2,5-tricarboxylate decarboxylase / 2-hydroxyhepta-2,4-diene-1,7-dioate isomerase: WJ12_26630, WJ12_26635.
5) 2-Hydroxyhepta-2,4-dienedioate <=> 2-Oxohept-3-enedioate. 2-Oxohept-3-enedioate <=> 2-Hydroxyhepta-2,4-dienedioate (R04134, EC 5.3.3.-). Catalysed by 5-oxopent-3-ene-1,2,5-tricarboxylate decarboxylase / 2-hydroxyhepta-2,4-diene-1,7-dioate isomerase: WJ12_26630, WJ12_26635.

Further reactions
* 3,4-Dihydroxyphenylacetaldehyde => 3,4-Dihydroxyphenylacetate. 3,4-Dihydroxyphenylacetaldehyde + NAD+ + H2O <=> 3,4-Dihydroxyphenylacetate + NADH + H+ (R03300, EC 1.2.1.39). Catalysed by phenylacetaldehyde dehydrogenase: WJ12_29940, WJ12_31380, WJ12_20090.
* 4-Hydroxyphenylacetaldehyde <=> 4-Hydroxyphenylacetate. 4-Hydroxyphenylacetaldehyde + NAD+ + H2O <=> 4-Hydroxyphenylacetate + NADH + H+ (R02695, EC 1.2.1.39). Catalysed by phenylacetaldehyde dehydrogenase: WJ12_29940, WJ12_31380, WJ12_20090.
* 3-Fumarylpyruvate => Pyruvate + Fumarate. 3-Fumarylpyruvate + H2O <=> Fumarate + Pyruvate (R01085, EC 3.7.1.20). Catalysed by fumarylpyruvate hydrolase: WJ12_28385.
* 4-Hydroxyphenylacetate => 3,4-Dihydroxyphenylacetate. 4-Hydroxyphenylacetate + Oxygen + NADH + H+ <=> 3,4-Dihydroxyphenylacetate + NAD+ + H2O (R02698, EC 1.14.14.9). Catalysed by 4-hydroxyphenylacetate 3-monooxygenase: WJ12_23670; flavin reductase (NADH): WJ12_23160.
* 4-Hydroxyphenylacetaldehyde => 4-Hydroxyphenylethanol. 4-Hydroxyphenylethanol + NAD+ <=> 4-Hydroxyphenylacetaldehyde + NADH + H+ (R04304, EC 1.1.1.90). Catalysed by aryl-alcohol dehydrogenase: WJ12_16795.
* 2-Hydroxyhepta-2,4-dienedioate => 2,4-Dihydroxyhept-2-enedioate. 2-Hydroxyhepta-2,4-dienedioate + H2O <=> 2,4-Dihydroxyhept-2-enedioate (R06897, EC 4.2.1.-). Catalysed by 2-oxo-hept-3-ene-1,7-dioate hydratase: WJ12_26655.
* 2,4-Dihydroxyhept-2-enedioate => Succinate semialdehyde. Succinate semialdehyde + Pyruvate <=> 2,4-Dihydroxyhept-2-enedioate (R01647, EC 4.1.2.52). Catalysed by 4-hydroxy-2-oxoheptanedioate aldolase: WJ12_26660.
* Succinate semialdehyde => Succinate. Succinate semialdehyde + NAD+ + H2O <=> Succinate + NADH + H+ (R00713, EC 1.2.1.16). Catalysed by succinate-semialdehyde dehydrogenase / glutarate-semialdehyde dehydrogenase: gabD (WJ12_32825), WJ12_33085, WJ12_27505, gabD (WJ12_19760), WJ12_20060.
* Succinate semialdehyde => Succinate. Succinate semialdehyde + NADP+ + H2O <=> Succinate + NADPH + H+ (R00714, EC 1.2.1.16, 1.2.1.79). Catalysed by succinate-semialdehyde dehydrogenase / glutarate-semialdehyde dehydrogenase: gabD, WJ12_33085, WJ12_27505, WJ12_20060.
* 2-Oxohept-3-enedioate => 2,4-Dihydroxyhept-2-enedioate. 2-Oxohept-3-enedioate + H2O <=> 2,4-Dihydroxyhept-2-enedioate (R04132, EC 4.2.1.-). Catalysed by 2-oxo-hept-3-ene-1,7-dioate hydratase: WJ12_26655.
* 3-Hydroxyphenylacetate => 3,4-Dihydroxyphenylacetate. 3-Hydroxyphenylacetate + Oxygen + NADH + H+ <=> 3,4-Dihydroxyphenylacetate + NAD+ + H2O (R03299, EC 1.14.14.9). Catalysed by 4-hydroxyphenylacetate 3-monooxygenase: WJ12_23670; flavin reductase (NADH): WJ12_23160.
* (R)-3-(4-Hydroxyphenyl)lactate <=> 3-(4-Hydroxyphenyl)pyruvate. (R)-3-(4-Hydroxyphenyl)lactate + NAD+ <=> 3-(4-Hydroxyphenyl)pyruvate + NADH + H+ (R03337, EC 1.1.1.237). Catalysed by hydroxycarboxylate dehydrogenase B: WJ12_30605.
* (R)-3-(4-Hydroxyphenyl)lactate <=> 3-(4-Hydroxyphenyl)pyruvate. (R)-3-(4-Hydroxyphenyl)lactate + NADP+ <=> 3-(4-Hydroxyphenyl)pyruvate + NADPH + H+ (R03339, EC 1.1.1.237). Catalysed by hydroxycarboxylate dehydrogenase B: WJ12_30605.
* 3,4-Dihydroxyphenylethyleneglycol <=> 3,4-Dihydroxymandelaldehyde. 3,4-Dihydroxyphenylethyleneglycol + NAD+ <=> 3,4-Dihydroxymandelaldehyde + NADH + H+ (R04880, EC 1.1.1.1). Catalysed by S-(hydroxymethyl)glutathione dehydrogenase / alcohol dehydrogenase: WJ12_13050; alcohol dehydrogenase, propanol-preferring: WJ12_16155, WJ12_27885.

Modules complete in this genome
* Tyrosine degradation, tyrosine => homogentisate (M00044)
* Homoprotocatechuate degradation, homoprotocatechuate => 2-oxohept-3-enedioate (M00533)
